AMP biosynthesis via salvage pathway in Fusarium oligoseptatum

Class: Purine metabolism. Proteins placed by automatic annotation (unreviewed entries).

Sub-pathway: AMP from adenine
Step 1 of 1: adenine phosphoribosyltransferase (EC 2.4.2.7). Genes: CEP52_005076 (A0A428U0I1)
  AMP + diphosphate = 5-phospho-alpha-D-ribose 1-diphosphate + adenine [RHEA:16609]

Sub-pathway: AMP from adenosine
Step 1 of 1: adenosine kinase (EC 2.7.1.20). Genes: CEP52_003637 (A0A428U7P9)
  adenosine + ATP = AMP + ADP + H(+) [RHEA:20824]
